Fatty acid biosynthesis - Mucinivorans hirudinis
KEGG pathway rbc00061
Organism: Mucinivorans hirudinis (Prokaryotes > Bacteria > Bacteroidota > Mucinivorans)
The steps and any description are KEGG's general ones. This genome's genes are matched to them by orthology.
Class: Metabolism > Lipid metabolism

[Fatty acid biosynthesis, elongation (module M00083, complete in this genome)]
1. Acetyl-[acyl-carrier protein] + Malonyl-[acyl-carrier protein] => Acetoacetyl-[acp]. Acetyl-[acyl-carrier protein] + Malonyl-[acyl-carrier protein] <=> Acetoacetyl-[acp] + CO2 + Acyl-carrier protein (R04355, EC 2.3.1.179). Catalysed by 3-oxoacyl-[acyl-carrier-protein] synthase II: BN938_2042.
2. Acetoacetyl-[acp] <=> (3R)-3-Hydroxybutanoyl-[acyl-carrier protein]. (3R)-3-Hydroxybutanoyl-[acyl-carrier protein] + NADP+ <=> Acetoacetyl-[acp] + NADPH + H+ (R04533, EC 1.1.1.100). Catalysed by 3-oxoacyl-[acyl-carrier protein] reductase: BN938_0853.
3. (3R)-3-Hydroxybutanoyl-[acyl-carrier protein] <=> But-2-enoyl-[acyl-carrier protein]. (3R)-3-Hydroxybutanoyl-[acyl-carrier protein] <=> But-2-enoyl-[acyl-carrier protein] + H2O (R04428, EC 4.2.1.59). Catalysed by UDP-3-O-[3-hydroxymyristoyl] N-acetylglucosamine deacetylase / 3-hydroxyacyl-[acyl-carrier-protein] dehydratase: BN938_2981.
4. But-2-enoyl-[acyl-carrier protein] <=> Butyryl-[acp]. Butyryl-[acp] + NAD+ <=> But-2-enoyl-[acyl-carrier protein] + NADH + H+ (R04429, EC 1.3.1.9). Catalysed by enoyl-[acyl-carrier protein] reductase I: BN938_2781; enoyl-[acyl-carrier protein] reductase II: BN938_0253. Alternatively: Butyryl-[acp] + NADP+ <=> But-2-enoyl-[acyl-carrier protein] + NADPH + H+ (R04430, EC 1.3.1.10). Catalysed by enoyl-[acyl-carrier protein] reductase I: BN938_2781.
5. Butyryl-[acp] + Malonyl-[acyl-carrier protein] => 3-Oxohexanoyl-[acp]. Butyryl-[acp] + Malonyl-[acyl-carrier protein] <=> 3-Oxohexanoyl-[acp] + CO2 + Acyl-carrier protein (R04952, EC 2.3.1.179). Catalysed by 3-oxoacyl-[acyl-carrier-protein] synthase II: BN938_2042.
6. 3-Oxohexanoyl-[acp] <=> (3R)-3-Hydroxyhexanoyl-[acyl-carrier protein]. (3R)-3-Hydroxyhexanoyl-[acyl-carrier protein] + NADP+ <=> 3-Oxohexanoyl-[acp] + NADPH + H+ (R04953, EC 1.1.1.100). Catalysed by 3-oxoacyl-[acyl-carrier protein] reductase: BN938_0853.
7. (3R)-3-Hydroxyhexanoyl-[acyl-carrier protein] <=> trans-Hex-2-enoyl-[acp]. (3R)-3-Hydroxyhexanoyl-[acyl-carrier protein] <=> trans-Hex-2-enoyl-[acp] + H2O (R04954, EC 4.2.1.59). Catalysed by UDP-3-O-[3-hydroxymyristoyl] N-acetylglucosamine deacetylase / 3-hydroxyacyl-[acyl-carrier-protein] dehydratase: BN938_2981.
8. trans-Hex-2-enoyl-[acp] <=> Hexanoyl-[acp]. Hexanoyl-[acp] + NAD+ <=> trans-Hex-2-enoyl-[acp] + NADH + H+ (R04955, EC 1.3.1.9). Catalysed by enoyl-[acyl-carrier protein] reductase I: BN938_2781; enoyl-[acyl-carrier protein] reductase II: BN938_0253. Alternatively: Hexanoyl-[acp] + NADP+ <=> trans-Hex-2-enoyl-[acp] + NADPH + H+ (R04956, EC 1.3.1.10). Catalysed by enoyl-[acyl-carrier protein] reductase I: BN938_2781.
9. Hexanoyl-[acp] + Malonyl-[acyl-carrier protein] => 3-Oxooctanoyl-[acp]. Hexanoyl-[acp] + Malonyl-[acyl-carrier protein] <=> 3-Oxooctanoyl-[acp] + CO2 + Acyl-carrier protein (R04957, EC 2.3.1.179). Catalysed by 3-oxoacyl-[acyl-carrier-protein] synthase II: BN938_2042.
10. 3-Oxooctanoyl-[acp] <=> (3R)-3-Hydroxyoctanoyl-[acyl-carrier protein]. (3R)-3-Hydroxyoctanoyl-[acyl-carrier protein] + NADP+ <=> 3-Oxooctanoyl-[acp] + NADPH + H+ (R04536, EC 1.1.1.100). Catalysed by 3-oxoacyl-[acyl-carrier protein] reductase: BN938_0853.
11. (3R)-3-Hydroxyoctanoyl-[acyl-carrier protein] <=> trans-Oct-2-enoyl-[acp]. (3R)-3-Hydroxyoctanoyl-[acyl-carrier protein] <=> trans-Oct-2-enoyl-[acp] + H2O (R04537, EC 4.2.1.59). Catalysed by UDP-3-O-[3-hydroxymyristoyl] N-acetylglucosamine deacetylase / 3-hydroxyacyl-[acyl-carrier-protein] dehydratase: BN938_2981.
12. trans-Oct-2-enoyl-[acp] <=> Octanoyl-[acp]. Octanoyl-[acp] + NAD+ <=> trans-Oct-2-enoyl-[acp] + NADH + H+ (R04958, EC 1.3.1.9). Catalysed by enoyl-[acyl-carrier protein] reductase I: BN938_2781; enoyl-[acyl-carrier protein] reductase II: BN938_0253. Alternatively: Octanoyl-[acp] + NADP+ <=> trans-Oct-2-enoyl-[acp] + NADPH + H+ (R04959, EC 1.3.1.10). Catalysed by enoyl-[acyl-carrier protein] reductase I: BN938_2781.
13. Octanoyl-[acp] + Malonyl-[acyl-carrier protein] => 3-Oxodecanoyl-[acp]. Octanoyl-[acp] + Malonyl-[acyl-carrier protein] <=> 3-Oxodecanoyl-[acp] + CO2 + Acyl-carrier protein (R04960, EC 2.3.1.179). Catalysed by 3-oxoacyl-[acyl-carrier-protein] synthase II: BN938_2042.
14. 3-Oxodecanoyl-[acp] <=> (3R)-3-Hydroxydecanoyl-[acyl-carrier protein]. (3R)-3-Hydroxydecanoyl-[acyl-carrier protein] + NADP+ <=> 3-Oxodecanoyl-[acp] + NADPH (R04534, EC 1.1.1.100). Catalysed by 3-oxoacyl-[acyl-carrier protein] reductase: BN938_0853.
15. (3R)-3-Hydroxydecanoyl-[acyl-carrier protein] <=> trans-Dec-2-enoyl-[acp]. (3R)-3-Hydroxydecanoyl-[acyl-carrier protein] <=> trans-Dec-2-enoyl-[acp] + H2O (R04535, EC 4.2.1.59). Catalysed by UDP-3-O-[3-hydroxymyristoyl] N-acetylglucosamine deacetylase / 3-hydroxyacyl-[acyl-carrier-protein] dehydratase: BN938_2981.
16. trans-Dec-2-enoyl-[acp] <=> Decanoyl-[acp]. Decanoyl-[acp] + NAD+ <=> trans-Dec-2-enoyl-[acp] + NADH + H+ (R04961, EC 1.3.1.9). Catalysed by enoyl-[acyl-carrier protein] reductase I: BN938_2781; enoyl-[acyl-carrier protein] reductase II: BN938_0253. Alternatively: Decanoyl-[acp] + NADP+ <=> trans-Dec-2-enoyl-[acp] + NADPH + H+ (R04962, EC 1.3.1.10). Catalysed by enoyl-[acyl-carrier protein] reductase I: BN938_2781.
17. Decanoyl-[acp] + Malonyl-[acyl-carrier protein] => 3-Oxododecanoyl-[acp]. Decanoyl-[acp] + Malonyl-[acyl-carrier protein] <=> 3-Oxododecanoyl-[acp] + CO2 + Acyl-carrier protein (R04963, EC 2.3.1.179). Catalysed by 3-oxoacyl-[acyl-carrier-protein] synthase II: BN938_2042.
18. 3-Oxododecanoyl-[acp] <=> (3R)-3-Hydroxydodecanoyl-[acyl-carrier protein]. (3R)-3-Hydroxydodecanoyl-[acyl-carrier protein] + NADP+ <=> 3-Oxododecanoyl-[acp] + NADPH + H+ (R04964, EC 1.1.1.100). Catalysed by 3-oxoacyl-[acyl-carrier protein] reductase: BN938_0853.
19. (3R)-3-Hydroxydodecanoyl-[acyl-carrier protein] <=> trans-Dodec-2-enoyl-[acp]. (3R)-3-Hydroxydodecanoyl-[acyl-carrier protein] <=> trans-Dodec-2-enoyl-[acp] + H2O (R04965, EC 4.2.1.59). Catalysed by UDP-3-O-[3-hydroxymyristoyl] N-acetylglucosamine deacetylase / 3-hydroxyacyl-[acyl-carrier-protein] dehydratase: BN938_2981.
20. trans-Dodec-2-enoyl-[acp] <=> Dodecanoyl-[acyl-carrier protein]. Dodecanoyl-[acyl-carrier protein] + NAD+ <=> trans-Dodec-2-enoyl-[acp] + NADH + H+ (R04724, EC 1.3.1.9). Catalysed by enoyl-[acyl-carrier protein] reductase I: BN938_2781; enoyl-[acyl-carrier protein] reductase II: BN938_0253. Alternatively: Dodecanoyl-[acyl-carrier protein] + NADP+ <=> trans-Dodec-2-enoyl-[acp] + NADPH + H+ (R04725, EC 1.3.1.10). Catalysed by enoyl-[acyl-carrier protein] reductase I: BN938_2781.
21. Dodecanoyl-[acyl-carrier protein] + Malonyl-[acyl-carrier protein] => 3-Oxotetradecanoyl-[acp]. Dodecanoyl-[acyl-carrier protein] + Malonyl-[acyl-carrier protein] <=> 3-Oxotetradecanoyl-[acp] + CO2 + Acyl-carrier protein (R04726, EC 2.3.1.179). Catalysed by 3-oxoacyl-[acyl-carrier-protein] synthase II: BN938_2042.
22. 3-Oxotetradecanoyl-[acp] <=> (3R)-3-Hydroxytetradecanoyl-[acyl-carrier protein]. (3R)-3-Hydroxytetradecanoyl-[acyl-carrier protein] + NADP+ <=> 3-Oxotetradecanoyl-[acp] + NADPH + H+ (R04566, EC 1.1.1.100). Catalysed by 3-oxoacyl-[acyl-carrier protein] reductase: BN938_0853.
23. (3R)-3-Hydroxytetradecanoyl-[acyl-carrier protein] <=> trans-Tetradec-2-enoyl-[acp]. (3R)-3-Hydroxytetradecanoyl-[acyl-carrier protein] <=> trans-Tetradec-2-enoyl-[acp] + H2O (R04568, EC 4.2.1.59). Catalysed by UDP-3-O-[3-hydroxymyristoyl] N-acetylglucosamine deacetylase / 3-hydroxyacyl-[acyl-carrier-protein] dehydratase: BN938_2981.
24. trans-Tetradec-2-enoyl-[acp] <=> Tetradecanoyl-[acp]. Tetradecanoyl-[acp] + NAD+ <=> trans-Tetradec-2-enoyl-[acp] + NADH + H+ (R04966, EC 1.3.1.9). Catalysed by enoyl-[acyl-carrier protein] reductase I: BN938_2781; enoyl-[acyl-carrier protein] reductase II: BN938_0253. Alternatively: Tetradecanoyl-[acp] + NADP+ <=> trans-Tetradec-2-enoyl-[acp] + NADPH + H+ (R04967, EC 1.3.1.10). Catalysed by enoyl-[acyl-carrier protein] reductase I: BN938_2781.
25. Tetradecanoyl-[acp] + Malonyl-[acyl-carrier protein] => 3-Oxohexadecanoyl-[acp]. Tetradecanoyl-[acp] + Malonyl-[acyl-carrier protein] <=> 3-Oxohexadecanoyl-[acp] + CO2 + Acyl-carrier protein (R04968, EC 2.3.1.179). Catalysed by 3-oxoacyl-[acyl-carrier-protein] synthase II: BN938_2042.
26. 3-Oxohexadecanoyl-[acp] <=> (3R)-3-Hydroxypalmitoyl-[acyl-carrier protein]. (3R)-3-Hydroxypalmitoyl-[acyl-carrier protein] + NADP+ <=> 3-Oxohexadecanoyl-[acp] + NADPH + H+ (R04543, EC 1.1.1.100). Catalysed by 3-oxoacyl-[acyl-carrier protein] reductase: BN938_0853.
27. (3R)-3-Hydroxypalmitoyl-[acyl-carrier protein] <=> trans-Hexadec-2-enoyl-[acp]. (3R)-3-Hydroxypalmitoyl-[acyl-carrier protein] <=> trans-Hexadec-2-enoyl-[acp] + H2O (R04544, EC 4.2.1.59). Catalysed by UDP-3-O-[3-hydroxymyristoyl] N-acetylglucosamine deacetylase / 3-hydroxyacyl-[acyl-carrier-protein] dehydratase: BN938_2981.
28. trans-Hexadec-2-enoyl-[acp] <=> Hexadecanoyl-[acp]. Hexadecanoyl-[acp] + NAD+ <=> trans-Hexadec-2-enoyl-[acp] + NADH + H+ (R04969, EC 1.3.1.9). Catalysed by enoyl-[acyl-carrier protein] reductase I: BN938_2781; enoyl-[acyl-carrier protein] reductase II: BN938_0253. Alternatively: Hexadecanoyl-[acp] + NADP+ <=> trans-Hexadec-2-enoyl-[acp] + NADPH + H+ (R04970, EC 1.3.1.10). Catalysed by enoyl-[acyl-carrier protein] reductase I: BN938_2781.

[Fatty acid biosynthesis, initiation (module M00082, partly present)]
1. Acetyl-CoA <=> Malonyl-CoA. Reaction R00742. No gene is listed for this step.
2. Malonyl-CoA => Malonyl-[acyl-carrier protein]. Malonyl-CoA + Acyl-carrier protein <=> CoA + Malonyl-[acyl-carrier protein] (R01626, EC 2.3.1.39). Catalysed by [acyl-carrier-protein] S-malonyltransferase: BN938_1048.
3. From the substrate of step 1: Acetyl-CoA => Acetyl-[acyl-carrier protein]. Reaction R01624. No gene is listed for this step.
4. Acetyl-[acyl-carrier protein] + Malonyl-[acyl-carrier protein] => Acetoacetyl-[acp]. Reaction R04355 (BN938_2042), as in step 1 of module M00083.
Alternative to steps 3-4: Acetyl-CoA + Malonyl-[acyl-carrier protein] => Acetoacetyl-[acp]. Acetyl-CoA + Malonyl-[acyl-carrier protein] <=> Acetoacetyl-[acp] + CoA + CO2 (R10707, EC 2.3.1.180). Catalysed by 3-oxoacyl-[acyl-carrier-protein] synthase III: BN938_1146, BN938_1349, BN938_2718.

[Further reactions]
Hexadecanoic acid => Palmitoyl-CoA. ATP + Hexadecanoic acid + CoA <=> AMP + Palmitoyl-CoA + Diphosphate (R01280, EC 6.2.1.3). Catalysed by long-chain-fatty-acid---CoA ligase: BN938_1341, BN938_1176.
Acyl-[acyl-carrier protein] + Malonyl-[acyl-carrier protein] => 3-Oxoacyl-[acyl-carrier protein]. Acyl-[acyl-carrier protein] + Malonyl-[acyl-carrier protein] <=> 3-Oxoacyl-[acyl-carrier protein] + CO2 + Acyl-carrier protein (R02768, EC 2.3.1.179). Catalysed by 3-oxoacyl-[acyl-carrier-protein] synthase II: BN938_2042.
3-Oxoacyl-[acyl-carrier protein] <=> (3R)-3-Hydroxyacyl-[acyl-carrier protein]. (3R)-3-Hydroxyacyl-[acyl-carrier protein] + NADP+ <=> 3-Oxoacyl-[acyl-carrier protein] + NADPH + H+ (R02767, EC 1.1.1.100). Catalysed by 3-oxoacyl-[acyl-carrier protein] reductase: BN938_0853.
(3R)-3-Hydroxyacyl-[acyl-carrier protein] <=> trans-2,3-Dehydroacyl-[acyl-carrier protein]. (3R)-3-Hydroxyacyl-[acyl-carrier protein] <=> trans-2,3-Dehydroacyl-[acyl-carrier protein] + H2O (R10208, EC 4.2.1.59). Catalysed by UDP-3-O-[3-hydroxymyristoyl] N-acetylglucosamine deacetylase / 3-hydroxyacyl-[acyl-carrier-protein] dehydratase: BN938_2981.
trans-2,3-Dehydroacyl-[acyl-carrier protein] <=> Acyl-[acyl-carrier protein]. Acyl-[acyl-carrier protein] + NAD+ <=> trans-2,3-Dehydroacyl-[acyl-carrier protein] + NADH + H+ (R01403, EC 1.3.1.9). Catalysed by enoyl-[acyl-carrier protein] reductase I: BN938_2781; enoyl-[acyl-carrier protein] reductase II: BN938_0253.
trans-2,3-Dehydroacyl-[acyl-carrier protein] <=> Acyl-[acyl-carrier protein]. Acyl-[acyl-carrier protein] + NADP+ <=> trans-2,3-Dehydroacyl-[acyl-carrier protein] + NADPH + H+ (R01404, EC 1.3.1.10). Catalysed by enoyl-[acyl-carrier protein] reductase I: BN938_2781.
Hexadecanoyl-[acp] + Malonyl-[acyl-carrier protein] => 3-Oxostearoyl-[acp]. Hexadecanoyl-[acp] + Malonyl-[acyl-carrier protein] <=> 3-Oxostearoyl-[acp] + Acyl-carrier protein + CO2 (R07762, EC 2.3.1.179). Catalysed by 3-oxoacyl-[acyl-carrier-protein] synthase II: BN938_2042.
3-Oxostearoyl-[acp] <=> (3R)-3-Hydroxyoctadecanoyl-[acyl-carrier protein]. 3-Oxostearoyl-[acp] + NADPH + H+ <=> (3R)-3-Hydroxyoctadecanoyl-[acyl-carrier protein] + NADP+ (R07763, EC 1.1.1.100). Catalysed by 3-oxoacyl-[acyl-carrier protein] reductase: BN938_0853.
(2E)-Octadecenoyl-[acp] <=> Octadecanoyl-[acyl-carrier protein]. (2E)-Octadecenoyl-[acp] + NADH + H+ <=> Octadecanoyl-[acyl-carrier protein] + NAD+ (R07765, EC 1.3.1.9). Catalysed by enoyl-[acyl-carrier protein] reductase I: BN938_2781; enoyl-[acyl-carrier protein] reductase II: BN938_0253.
Long-chain fatty acid => Long-chain acyl-CoA. ATP + Long-chain fatty acid + CoA <=> AMP + Diphosphate + Long-chain acyl-CoA (R00390, EC 6.2.1.3). Catalysed by long-chain-fatty-acid---CoA ligase: BN938_1341, BN938_1176.

[Other genes on the map]
BN938_2041: Acyl carrier protein [K02078]
BN938_1175: hypothetical protein [K02078]

[Modules complete in this genome]
beta-Oxidation, acyl-CoA synthesis (M00086)
Fatty acid biosynthesis, elongation (M00083)
